One subsystem of AGORA2 Enterococcus faecalis ERR2221315, a genome-scale metabolic model of Enterococcus faecalis ERR2221315, version 2.01: 21 reactions and 10 genes.

1. 4-amino-4-deoxychorismate synthase, EC 2.6.1.85
   chorismate + L-glutamine → 4-amino-4-deoxychorismate + L-glutamate  (cytosol)

2. 4-aminobenzoate synthase, EC 4.1.3.38
   4-amino-4-deoxychorismate → 4-Aminobenzoate + H+ + Pyruvate  (cytosol)

3. dihydropteroate synthase, EC 2.5.1.15
   2-Amino-4-hydroxy-6-hydroxymethyl-7,8-dihydropteridine + 4-Aminobenzoate → Dihydropteroate + H2O  (cytosol)
   Genes: ERR2221315.contigs.RAST.CDS.133

4. dihydrofolate synthase, EC 6.3.2.12
   ATP + Dihydropteroate + L-glutamate → ADP + 7,8-Dihydrofolate + H+ + phosphate  (cytosol)
   Genes: ERR2221315.contigs.RAST.CDS.285 and ERR2221315.contigs.RAST.CDS.285

5. dihydrofolate reductase, EC 1.5.1.3
   7,8-Dihydrofolate + NADP+ ⇌ Folate + NADPH  (cytosol)
   Genes: ERR2221315.contigs.RAST.CDS.1517

6. Dihydrofolate Reductase, EC 1.5.1.3
   7,8-Dihydrofolate + H+ + NADPH ⇌ NADP+ + 5,6,7,8-Tetrahydrofolate  (cytosol)
   Genes: ERR2221315.contigs.RAST.CDS.1517

7. TetrahydrofolateL-glutamate gamma-ligase (ADP-forming), EC 6.3.2.17
   ATP + L-glutamate + 5,6,7,8-Tetrahydrofolate → ADP + H+ + phosphate + Tetrahydrofolyl-[Glu](2)  (cytosol)
   Genes: ERR2221315.contigs.RAST.CDS.285 and ERR2221315.contigs.RAST.CDS.285

8. Formate-Tetrahydrofolate Ligase, EC 6.3.2.17
   ATP + Formate + 5,6,7,8-Tetrahydrofolate → 10-Formyltetrahydrofolate + ADP + phosphate  (cytosol)
   Genes: ERR2221315.contigs.RAST.CDS.700

9. Folylpolyglutamate Synthetase (10Fthf), EC 6.3.2.17
   10-Formyltetrahydrofolate + ATP + 4 L-glutamate → 10-formyltetrahydrofolate-[Glu](5) + ADP + 3 H2O + H+ + phosphate  (cytosol)
   Genes: ERR2221315.contigs.RAST.CDS.285 and ERR2221315.contigs.RAST.CDS.285

10. Methenyltetrahydrofolate Cyclohydrolase, EC 3.5.4.9
   H2O + 5,10-Methenyltetrahydrofolate ⇌ 10-Formyltetrahydrofolate + H+  (cytosol)
   Genes: ERR2221315.contigs.RAST.CDS.700 or (ERR2221315.contigs.RAST.CDS.543 and ERR2221315.contigs.RAST.CDS.543)

11. dihydropteroate synthase, EC 2.5.1.15
   2-Amino-4-hydroxy-6-hydroxymethyl-7,8-dihydropteridine diphosphate + 4-Aminobenzoate → Dihydropteroate + Diphosphate  (cytosol)
   Genes: ERR2221315.contigs.RAST.CDS.133

12. alkaline phosphatase (Dihydroneopterin), EC 3.1.3.1
   7,8-dihydroneopterin 3-triphosphate(4-) + 3 H2O → Dihydroneopterin + 2 H+ + 3 phosphate  (cytosol)
   Genes: ERR2221315.contigs.RAST.CDS.261

13. dihydroneopterin aldolase, EC 4.1.2.25
   Dihydroneopterin → 2-Amino-4-hydroxy-6-hydroxymethyl-7,8-dihydropteridine + glycolaldehyde  (cytosol)
   Genes: ERR2221315.contigs.RAST.CDS.129

14. 2-amino-4-hydroxy-6-hydroxymethyldihydropteridine diphosphokinase, EC 2.7.6.3
   2-Amino-4-hydroxy-6-hydroxymethyl-7,8-dihydropteridine + ATP → 2-Amino-4-hydroxy-6-hydroxymethyl-7,8-dihydropteridine diphosphate + AMP + H+  (cytosol)
   Genes: ERR2221315.contigs.RAST.CDS.130

15. 5-Formethyltetrahydrofolate Cyclo-Ligase, EC 6.3.3.2
   5-formyltetrahydrofolate(2-) + ATP → ADP + 5,10-Methenyltetrahydrofolate + phosphate  (cytosol)
   Genes: ERR2221315.contigs.RAST.CDS.250

16. Methylenetetrahydrofolate Dehydrogenase (NADP), EC 1.5.1.5
   5,10-Methylenetetrahydrofolate + NADP+ ⇌ 5,10-Methenyltetrahydrofolate + NADPH  (cytosol)
   Genes: ERR2221315.contigs.RAST.CDS.543 and ERR2221315.contigs.RAST.CDS.543

17. methylenetetrahydrofolate reductase NADPH2, EC 1.5.1.20
   5-Methyltetrahydrofolate + NADP+ ⇌ 2 H+ + 5,10-Methylenetetrahydrofolate + NADPH  (cytosol)

18. GTP 7, 8-8, 9-Dihydrolase, EC 3.5.4.16
   GTP + H2O → Formamidopyrimidine nucleoside triphosphate  (cytosol)
   Genes: ERR2221315.contigs.RAST.CDS.131

19. Formamidopyrimidine Nucleoside Triphosphate 7, 8-8, 9-Dihydrolase, EC 3.5.4.16
   Formamidopyrimidine nucleoside triphosphate + H2O → 2,5-Diaminopyrimidine nucleoside triphosphate + Formate + H+  (cytosol)
   Genes: ERR2221315.contigs.RAST.CDS.131

20. GTP 7, 8-8, 9-Dihydrolase, EC 3.5.4.16
   2,5-Diaminopyrimidine nucleoside triphosphate → 2,5-Diamino-6-(5-triphosphoryl-3,4-trihydroxy-2-oxopentyl)- amino-4-oxopyrimidine  (cytosol)
   Genes: ERR2221315.contigs.RAST.CDS.131

21. 2-Amino-4-Hydroxy-6- (Erythro-1, 2, 3-Trihydroxypropyl) Dihydropteridine Triphosphate 7, 8-8, 9-Dihydrolase, EC 3.5.4.16
   7,8-dihydroneopterin 3-triphosphate(4-) + H2O → 2,5-Diamino-6-(5-triphosphoryl-3,4-trihydroxy-2-oxopentyl)- amino-4-oxopyrimidine  (cytosol)
   Genes: ERR2221315.contigs.RAST.CDS.131

Genes: ERR2221315.contigs.RAST.CDS.261, ERR2221315.contigs.RAST.CDS.1517, ERR2221315.contigs.RAST.CDS.285, ERR2221315.contigs.RAST.CDS.129, ERR2221315.contigs.RAST.CDS.133, ERR2221315.contigs.RAST.CDS.250, ERR2221315.contigs.RAST.CDS.700, ERR2221315.contigs.RAST.CDS.130, ERR2221315.contigs.RAST.CDS.543, ERR2221315.contigs.RAST.CDS.131

Subsystem: Folate metabolism